Nucleotide interconversion in Neisseria cinerea ATCC 14685
Subsystem of AGORA2 Neisseria cinerea ATCC 14685, a genome-scale metabolic model of Neisseria cinerea ATCC 14685, version 2.01. It holds 50 reactions and 23 genes.
Reactions are grouped by the subsystem they have in other AGORA2 strains.

1. Adenylate Kinase, EC 2.7.4.3
   AMP + ATP ⇌ 2 ADP  (cytoplasm)
   Genes: 546262.4.1556_17.peg

2. adenylate kinase (Inorganic triphosphate), EC 2.7.4.3
   AMP + triphosphate(5-) ⇌ ADP + Diphosphate  (cytoplasm)
   Genes: g.2181.peg.952

3. Adentylate Kinase (GTP), EC 2.7.4.10, 2.7.4.4
   AMP + GTP ⇌ ADP + GDP  (cytoplasm)
   Genes: 546262.4.1556_17.peg

4. ADPribose Diphosphatase, EC 3.6.1.13
   ADPribose + H2O → AMP + 2 H+ + alpha-D-Ribose 5-phosphate  (cytoplasm)
   Genes: g.2181.peg.1755

5. Adenylosuccinate Synthase, EC 6.3.4.4
   L-aspartate + GTP + IMP → N6-(1,2-Dicarboxyethyl)-AMP + GDP + 2 H+ + phosphate  (cytoplasm)
   Genes: 546262.4.1553.peg

6. 3, 5-Bisphosphate Nucleotidase, EC 3.1.3.7, 3.1.3.97
   H2O + adenosine 3,5-bismonophosphate(4-) → AMP + phosphate  (cytoplasm)

7. Cytidylate Kinase (CMP), EC 2.7.4.14, 2.7.4.25
   ATP + CMP ⇌ ADP + CDP  (cytoplasm)
   Genes: g.2181.peg.1066

8. adenylate kinase (CTP)
   AMP + CTP ⇌ ADP + CDP  (cytoplasm)
   Genes: 546262.4.1556_17.peg

9. Nucleoside-Diphosphate Kinase (ATP:CDP), EC 2.7.4.6
   ATP + CDP ⇌ ADP + CTP  (cytoplasm)
   Genes: g.2181.peg.1736

10. dCTP deaminase, EC 3.5.4.13
   CTP + H2O + H+ → Ammonium + UTP  (cytoplasm)
   Genes: g.2181.peg.183

11. CTP Synthase (NH3), EC 6.3.4.2
   ATP + Ammonium + UTP → ADP + CTP + 2 H+ + phosphate  (cytoplasm)
   Genes: g.2181.peg.1418 or g.2181.peg.653

12. Nucleoside-Diphosphate Kinase (ATP:UDP), EC 2.7.4.6
   ATP + UDP ⇌ ADP + UTP  (cytoplasm)
   Genes: 546262.4.344_16.peg

13. Uridine triphosphate:AMP phosphotransferase, EC 2.7.4.10
   AMP + UTP ⇌ ADP + UDP  (cytoplasm)
   Genes: 546262.4.1556_17.peg

14. Ribonucleoside-Diphosphate Reductase (CDP), EC 1.17.4.1
   CDP + Reduced thioredoxin → dCDP + H2O + Oxidized thioredoxin  (cytoplasm)
   Genes: g.2181.peg.1403 or g.2181.peg.1329

15. adenylate kinase (dCTP)
   AMP + dCTP ⇌ ADP + dCDP  (cytoplasm)
   Genes: 546262.4.1556_17.peg

16. Cytidylate Kinase (dCMP), EC 2.7.4.13, 2.7.4.14, 2.7.4.25
   ATP + dCMP ⇌ ADP + dCDP  (cytoplasm)
   Genes: g.2181.peg.1066

17. Nucleoside-Diphosphate Kinase (ATP:dCDP), EC 2.7.4.6
   ATP + dCDP ⇌ ADP + dCTP  (cytoplasm)
   Genes: g.2181.peg.1736

18. dCTP deaminase, EC 3.5.4.13
   dCTP + H2O + H+ → dUTP + Ammonium  (cytoplasm)
   Genes: g.2181.peg.183

19. adenylate kinase (dUTP)
   AMP + dUTP ⇌ ADP + dUDP  (cytoplasm)
   Genes: 546262.4.1556_17.peg

20. Nucleoside-Diphosphate Kinase (ATP:dUDP), EC 2.7.4.6
   ATP + dUDP ⇌ ADP + dUTP  (cytoplasm)
   Genes: g.2181.peg.1736

21. ATP:dUMP Phosphotransferase, EC 3.2.1.18
   ATP + dUMP ⇌ ADP + dUDP  (cytoplasm)
   Genes: g.2181.peg.484

22. Deoxyguanylate Kinase (dGMP:ATP), EC 2.7.4.12, 2.7.4.13, 2.7.4.8
   ATP + dGMP ⇌ ADP + dGDP  (cytoplasm)
   Genes: g.2181.peg.484 or g.2181.peg.484

23. adenylate kinase (dGTP)
   AMP + dGTP ⇌ ADP + dGDP  (cytoplasm)
   Genes: 546262.4.1556_17.peg

24. Nucleoside-Diphosphate Kinase (ATP:dGDP), EC 2.7.4.6
   ATP + dGDP ⇌ ADP + dGTP  (cytoplasm)
   Genes: g.2181.peg.1736

25. IMP Dehydrogenase, EC 1.1.1.205
   H2O + IMP + NAD+ → H+ + NADH + Xanthosine 5-phosphate  (cytoplasm)
   Genes: 546262.4.800_19.peg

26. GMP Synthase, EC 6.3.5.2
   ATP + L-glutamine + H2O + Xanthosine 5-phosphate → AMP + L-glutamate + GMP + 2 H+ + Diphosphate  (cytoplasm)
   Genes: 546262.4.441_17.peg

27. Guanylate Kinase (GMP:ATP), EC 2.7.4.8
   ATP + GMP ⇌ ADP + GDP  (cytoplasm)
   Genes: g.2181.peg.484 or g.2181.peg.484

28. guanylate kinase (GMPdATP), EC 2.7.4.8
   dATP + GMP ⇌ dADP + GDP  (cytoplasm)
   Genes: g.2181.peg.484

29. adenylate kinase (dATP)
   AMP + dATP ⇌ ADP + dADP  (cytoplasm)
   Genes: 546262.4.1556_17.peg

30. Nucleoside-Diphosphate Kinase (ATP:dADP), EC 2.7.4.6
   ATP + dADP ⇌ ADP + dATP  (cytoplasm)
   Genes: g.2181.peg.1736

31. ATP:AMP Phosphotransferase Ec:2.7.4.11
   ATP + dAMP(2-) ⇌ ADP + dADP  (cytoplasm)
   Genes: g.2181.peg.952

32. 5-Nucleotidase (GMP), EC 3.1.3.5
   GMP + H2O → Guanosine + phosphate  (cytoplasm)
   Genes: g.2181.peg.866

33. 5-Nucleotidase (XMP), EC 3.1.3.5
   H2O + Xanthosine 5-phosphate → phosphate + xanthosine  (cytoplasm)
   Genes: g.2181.peg.866

34. Nucleoside-Diphosphate Kinase (ATP:GDP), EC 2.7.4.6
   ATP + GDP ⇌ ADP + GTP  (cytoplasm)
   Genes: g.2181.peg.1736

35. 5-Nucleotidase (dAMP), EC 3.1.3.5, 3.1.3.89
   dAMP(2-) + H2O → 2-deoxyadenosine + phosphate  (cytoplasm)
   Genes: g.2181.peg.866

36. 5-Nucleotidase (AMP), EC 3.1.3.5
   AMP + H2O → Adenosine + phosphate  (cytoplasm)
   Genes: g.2181.peg.866

37. Adenosine Kinase, EC 2.7.1.20, 2.7.1.74
   Adenosine + ATP → ADP + AMP + H+  (cytoplasm)
   Genes: g.2181.peg.810

38. 5-Nucleotidase (dGMP), EC 3.1.3.5, 3.1.3.89
   dGMP + H2O → Deoxyguanosine + phosphate  (cytoplasm)
   Genes: g.2181.peg.866

39. guanosine-3,5-bis(diphosphate) 3-diphosphatase, EC 3.1.7.2
   H2O + Guanosine 3,5-bis(diphosphate) → GDP + Diphosphate  (cytoplasm)
   Genes: g.2181.peg.356

40. Ribonucleoside-Diphosphate Reductase (ADP), EC 1.17.4.1
   ADP + Reduced thioredoxin → dADP + H2O + Oxidized thioredoxin  (cytoplasm)
   Genes: g.2181.peg.1403 or g.2181.peg.1329

41. Ribonucleoside-Diphosphate Reductase (GDP), EC 1.17.4.1
   GDP + Reduced thioredoxin → dGDP + H2O + Oxidized thioredoxin  (cytoplasm)
   Genes: g.2181.peg.1403 or g.2181.peg.1329

42. Ribonucleoside-Diphosphate Reductase (UDP), EC 1.17.4.1
   Reduced thioredoxin + UDP → dUDP + H2O + Oxidized thioredoxin  (cytoplasm)
   Genes: g.2181.peg.1403 or g.2181.peg.1329

43. Sulfate Adenylyltransferase, EC 2.7.7.4
   ATP + H+ + sulfate → 5-adenylyl sulfate(2-) + Diphosphate  (cytoplasm)
   Genes: 546262.4.1332_4.peg or 546262.4.1343_11.peg

44. Thymidylate Synthase, EC 2.1.1.45
   dUMP + 5,10-Methylenetetrahydrofolate → 7,8-Dihydrofolate + dTMP  (cytoplasm)
   Genes: 546262.4.1627_20.peg

45. DTMP Kinase, EC 2.7.4.12, 2.7.4.13, 2.7.4.9
   ATP + dTMP → ADP + dTDP  (cytoplasm)
   Genes: g.2181.peg.1773

46. adenylate kinase (dTTP)
   AMP + dTTP ⇌ ADP + dTDP  (cytoplasm)
   Genes: 546262.4.1556_17.peg

47. Nucleoside-Diphosphate Kinase (ATP:dTDP), EC 2.7.4.6
   ATP + dTDP ⇌ ADP + dTTP  (cytoplasm)
   Genes: g.2181.peg.1736

48. UMP Kinase, EC 2.7.4.14, 2.7.4.22, 2.7.4.4
   ATP + UMP ⇌ ADP + UDP  (cytoplasm)
   Genes: 546262.4.peg.1301

49. ITPcytidine 5-phosphotransferase, EC 2.7.4.14
   Cytidine + ITP(3-) → CMP + H+ + IDP(3-)  (cytoplasm)
   Genes: g.2181.peg.1066

50. Nucleoside-Diphosphate Kinase (ATP:IDP), EC 2.7.4.6
   ATP + IDP(3-) ⇌ ADP + ITP(3-)  (cytoplasm)
   Genes: g.2181.peg.1736